L-methionine biosynthesis via salvage pathway in Stappia taiwanensis

Class: Amino-acid biosynthesis. Proteins placed by automatic annotation (unreviewed entries).

Sub-pathway: S-methyl-5-thio-alpha-D-ribose 1-phosphate from S-methyl-5'-thioadenosine (phosphorylase route)
Step 1 of 1: S-methyl-5'-thioadenosine phosphorylase (EC 2.4.2.28). Genes: mtnP (H1W37_06185, A0A838XIQ3)
  S-methyl-5'-thioadenosine + phosphate = 5-(methylsulfanyl)-alpha-D-ribose 1-phosphate + adenine [RHEA:11852]

Sub-pathway: L-methionine from S-methyl-5-thio-alpha-D-ribose 1-phosphate
Step 1 of 6: S-methyl-5-thioribose-1-phosphate isomerase (EC 5.3.1.23). Genes: mtnA (H1W37_12950, A0A838XS34)
  5-(methylsulfanyl)-alpha-D-ribose 1-phosphate = 5-(methylsulfanyl)-D-ribulose 1-phosphate [RHEA:19989]
  5-deoxy-alpha-D-ribose 1-phosphate = 5-deoxy-D-ribulose 1-phosphate [RHEA:61296]
